Organism: Ruthenibacterium lactatiformans. Proteins placed by automatic annotation (unreviewed entries).

Sub-pathway: AMP from ADP
Step 1 of 1: adenylate kinase (EC 2.7.4.3). Genes: adk (TQ39_05175, A0A0D8J0W5)
  AMP + ATP = 2 ADP [RHEA:12973]

Pathway: AMP biosynthesis via salvage pathway (purine metabolism) in Ruthenibacterium lactatiformans.
